Tricarboxylic acid cycle in Adhaeribacter swui

Class: Carbohydrate metabolism. Proteins placed by automatic annotation (unreviewed entries).

Sub-pathway: (S)-malate from fumarate
Step 1 of 1: fumarate hydratase (EC 4.2.1.2). Genes: fumC (HUW51_08190, A0A7G7G6C6)
  (S)-malate = fumarate + H2O [RHEA:12460]

Sub-pathway: oxaloacetate from (S)-malate (quinone route)
Step 1 of 1: malate dehydrogenase (quinone) (EC 1.1.5.4). Genes: mqo (HUW51_23195, A0A7G7GE87)
  (S)-malate + a quinone = a quinol + oxaloacetate [RHEA:46012]

Sub-pathway: isocitrate from oxaloacetate
Step 1 of 2: citrate synthase (unknown stereospecificity) (EC 2.3.3.16); citrate (Si)-synthase (EC 2.3.3.1). Genes: HUW51_23235 (A0A7G7GE95)
  oxaloacetate + acetyl-CoA + H2O = citrate + CoA + H(+) [RHEA:16845]
Step 2 of 2: aconitate hydratase (EC 4.2.1.3). Genes: HUW51_01295 (A0A7G7G2P5)
  citrate = D-threo-isocitrate [RHEA:10336]

Sub-pathway: succinate from succinyl-CoA (ligase route)
Step 1 of 1: succinate--CoA ligase (ADP-forming) (EC 6.2.1.5); succinate--CoA ligase (GDP-forming) (EC 6.2.1.4). Genes: sucC (HUW51_16790, A0A7G7GAW4), sucD (HUW51_23785, A0A7G7GEJ5)
  succinate + ATP + CoA = succinyl-CoA + ADP + phosphate [RHEA:17661]
  GTP + succinate + CoA = succinyl-CoA + GDP + phosphate [RHEA:22120]
